# Peptidoglycan biosynthesis - Parasalinivibrio latis
KEGG pathway plas00550
Organism: Parasalinivibrio latis (Prokaryotes > Bacteria > other Gammaproteobacteria > Parasalinivibrio)
The steps and any description are KEGG's general ones. This genome's genes are matched to them by orthology.
Only part of this genome's gene assignments is listed here.
Class: Metabolism > Glycan biosynthesis and metabolism

## Reactions
* UDP-N-acetyl-alpha-D-glucosamine => UDP-N-acetyl-3-(1-carboxyvinyl)-D-glucosamine. Phosphoenolpyruvate + UDP-N-acetyl-alpha-D-glucosamine <=> UDP-N-acetyl-3-(1-carboxyvinyl)-D-glucosamine + Orthophosphate (R00660, EC 2.5.1.7). Catalysed by UDP-N-acetylglucosamine 1-carboxyvinyltransferase: murA (NF212_01920).
* UDP-N-acetyl-3-(1-carboxyvinyl)-D-glucosamine => UDP-N-acetylmuramate. UDP-N-acetylmuramate + NAD+ <=> UDP-N-acetyl-3-(1-carboxyvinyl)-D-glucosamine + NADH + H+ (R03191, EC 1.3.1.98). Catalysed by UDP-N-acetylmuramate dehydrogenase: murB (NF212_16345).
* UDP-N-acetylmuramate => UDP-N-acetylmuramoyl-L-alanine. ATP + UDP-N-acetylmuramate + L-Alanine <=> ADP + Orthophosphate + UDP-N-acetylmuramoyl-L-alanine (R03193, EC 6.3.2.8). Catalysed by UDP-N-acetylmuramate--alanine ligase: murC (NF212_02060).
* UDP-N-acetylmuramoyl-L-alanine => UDP-N-acetylmuramoyl-L-alanyl-D-glutamate. ATP + UDP-N-acetylmuramoyl-L-alanine + D-Glutamate <=> ADP + Orthophosphate + UDP-N-acetylmuramoyl-L-alanyl-D-glutamate (R02783, EC 6.3.2.9). Catalysed by UDP-N-acetylmuramoylalanine--D-glutamate ligase: murD (NF212_02045).
* UDP-N-acetylmuramoyl-L-alanyl-gamma-D-glutamyl-L-lysine + D-Alanyl-D-alanine => UDPMurNAc(oyl-L-Ala-D-gamma-Glu-L-Lys-D-Ala-D-Ala). ATP + UDP-N-acetylmuramoyl-L-alanyl-gamma-D-glutamyl-L-lysine + D-Alanyl-D-alanine <=> ADP + Orthophosphate + UDPMurNAc(oyl-L-Ala-D-gamma-Glu-L-Lys-D-Ala-D-Ala) (R04573, EC 6.3.2.10). Catalysed by UDP-N-acetylmuramoyl-tripeptide--D-alanyl-D-alanine ligase: murF (NF212_02035).
* UDPMurNAc(oyl-L-Ala-D-gamma-Glu-L-Lys-D-Ala-D-Ala) + di-trans,poly-cis-Undecaprenyl phosphate => MurAc(oyl-L-Ala-D-gamma-Glu-L-Lys-D-Ala-D-Ala)-diphospho-undecaprenol. UDPMurNAc(oyl-L-Ala-D-gamma-Glu-L-Lys-D-Ala-D-Ala) + di-trans,poly-cis-Undecaprenyl phosphate <=> UMP + MurAc(oyl-L-Ala-D-gamma-Glu-L-Lys-D-Ala-D-Ala)-diphospho-undecaprenol (R05629, EC 2.7.8.13). Catalysed by phospho-N-acetylmuramoyl-pentapeptide-transferase: mraY (NF212_02040).
* MurAc(oyl-L-Ala-D-gamma-Glu-L-Lys-D-Ala-D-Ala)-diphospho-undecaprenol => Undecaprenyl-diphospho-N-acetylmuramoyl-(N-acetylglucosamine)-L-alanyl-gamma-D-glutamyl-L-lysyl-D-alanyl-D-alanine. MurAc(oyl-L-Ala-D-gamma-Glu-L-Lys-D-Ala-D-Ala)-diphospho-undecaprenol + UDP-N-acetyl-alpha-D-glucosamine <=> Undecaprenyl-diphospho-N-acetylmuramoyl-(N-acetylglucosamine)-L-alanyl-gamma-D-glutamyl-L-lysyl-D-alanyl-D-alanine + UDP (R05662, EC 2.4.1.227). Catalysed by UDP-N-acetylglucosamine--N-acetylmuramyl-(pentapeptide) pyrophosphoryl-undecaprenol N-acetylglucosamine transferase: murG (NF212_02055).
* UDP-N-acetylmuramoyl-L-alanyl-D-glutamate => UDP-N-acetylmuramoyl-L-alanyl-gamma-D-glutamyl-meso-2,6-diaminopimelate. ATP + UDP-N-acetylmuramoyl-L-alanyl-D-glutamate + meso-2,6-Diaminoheptanedioate <=> ADP + Orthophosphate + UDP-N-acetylmuramoyl-L-alanyl-gamma-D-glutamyl-meso-2,6-diaminopimelate (R02788, EC 6.3.2.13). Catalysed by UDP-N-acetylmuramoyl-L-alanyl-D-glutamate--2,6-diaminopimelate ligase: murE (NF212_02030).
* UDP-N-acetylmuramoyl-L-alanyl-gamma-D-glutamyl-meso-2,6-diaminopimelate + D-Alanyl-D-alanine => UDP-N-acetylmuramoyl-L-alanyl-D-glutamyl-6-carboxy-L-lysyl-D-alanyl-D-alanine. ATP + UDP-N-acetylmuramoyl-L-alanyl-gamma-D-glutamyl-meso-2,6-diaminopimelate + D-Alanyl-D-alanine <=> ADP + Orthophosphate + UDP-N-acetylmuramoyl-L-alanyl-D-glutamyl-6-carboxy-L-lysyl-D-alanyl-D-alanine (R04617, EC 6.3.2.10). Catalysed by UDP-N-acetylmuramoyl-tripeptide--D-alanyl-D-alanine ligase: murF.
* UDP-N-acetylmuramoyl-L-alanyl-D-glutamyl-6-carboxy-L-lysyl-D-alanyl-D-alanine + di-trans,poly-cis-Undecaprenyl phosphate => Undecaprenyl-diphospho-N-acetylmuramoyl-L-alanyl-D-glutamyl-meso-2,6-diaminopimeloyl-D-alanyl-D-alanine. UDP-N-acetylmuramoyl-L-alanyl-D-glutamyl-6-carboxy-L-lysyl-D-alanyl-D-alanine + di-trans,poly-cis-Undecaprenyl phosphate <=> UMP + Undecaprenyl-diphospho-N-acetylmuramoyl-L-alanyl-D-glutamyl-meso-2,6-diaminopimeloyl-D-alanyl-D-alanine (R05630, EC 2.7.8.13). Catalysed by phospho-N-acetylmuramoyl-pentapeptide-transferase: mraY.
* Undecaprenyl-diphospho-N-acetylmuramoyl-L-alanyl-D-glutamyl-meso-2,6-diaminopimeloyl-D-alanyl-D-alanine => Undecaprenyl-diphospho-N-acetylmuramoyl-(N-acetylglucosamine)-L-alanyl-D-glutamyl-meso-2,6-diaminopimeloyl-D-alanyl-D-alanine. Undecaprenyl-diphospho-N-acetylmuramoyl-L-alanyl-D-glutamyl-meso-2,6-diaminopimeloyl-D-alanyl-D-alanine + UDP-N-acetyl-alpha-D-glucosamine <=> Undecaprenyl-diphospho-N-acetylmuramoyl-(N-acetylglucosamine)-L-alanyl-D-glutamyl-meso-2,6-diaminopimeloyl-D-alanyl-D-alanine + UDP (R05032, EC 2.4.1.227). Catalysed by UDP-N-acetylglucosamine--N-acetylmuramyl-(pentapeptide) pyrophosphoryl-undecaprenol N-acetylglucosamine transferase: murG.
* UDP-N-acetyl-3-(1-carboxyvinyl)-D-glucosamine => UDP-N-acetylmuramate. UDP-N-acetylmuramate + NADP+ <=> UDP-N-acetyl-3-(1-carboxyvinyl)-D-glucosamine + NADPH + H+ (R03192, EC 1.3.1.98). Catalysed by UDP-N-acetylmuramate dehydrogenase: murB.

## Other genes on the map
* ftsI (NF212_02025): cell division protein FtsI (penicillin-binding protein 3) [K03587; EC 3.4.16.4]
* ftsW (NF212_02050): peptidoglycan glycosyltransferase [K03588; EC 2.4.99.28]
* mrcB (NF212_02320): penicillin-binding protein 1B [K05365; EC 2.4.99.28, 3.4.16.4]
* mrdA (NF212_04670): penicillin-binding protein 2 [K05515; EC 3.4.16.4]
* rodA (NF212_04665): peptidoglycan glycosyltransferase [K05837; EC 2.4.99.28]
* rodA (NF212_17575): peptidoglycan glycosyltransferase [K05837; EC 2.4.99.28]
